Fatty acid beta-oxidation in Cerasibacillus quisquiliarum

Class: Lipid metabolism. Proteins placed by automatic annotation (unreviewed entries).

Member: 3-hydroxyacyl-CoA dehydrogenase (EC 1.1.1.35). Genes: CQU01_00750 (A0A511UTB1)
  a (3S)-3-hydroxyacyl-CoA + NAD(+) = a 3-oxoacyl-CoA + NADH + H(+) [RHEA:22432]
